Biotin biosynthesis in Rothia koreensis

Class: Cofactor biosynthesis. Proteins placed by automatic annotation (unreviewed entries).

Sub-pathway: 7,8-diaminononanoate from 8-amino-7-oxononanoate (SAM route)
Step 1 of 1: adenosylmethionine--8-amino-7-oxononanoate transaminase (EC 2.6.1.62). Genes: bioA (GMA10_12320, A0A7M3SW19)
  (8S)-8-amino-7-oxononanoate + S-adenosyl-L-methionine = S-adenosyl-4-methylsulfanyl-2-oxobutanoate + (7R,8S)-7,8-diammoniononanoate [RHEA:16861]

Sub-pathway: biotin from 7,8-diaminononanoate
Step 2 of 2: biotin synthase (EC 2.8.1.6). Genes: bioB (GMA10_10815, A0A7K1LKG1)
  (4R,5S)-dethiobiotin + (sulfur carrier)-SH + 2 reduced [2Fe-2S]-[ferredoxin] + 2 S-adenosyl-L-methionine = (sulfur carrier)-H + biotin + 2 5'-deoxyadenosine + 2 L-methionine + 2 oxidized [2Fe-2S]-[ferredoxin] [RHEA:22060]

Not placed at a step:
Other members. Genes: GMA10_12310 (A0A7M3SW17)
